# Solute transport > carrier-mediated transport > CDF superfamily > CDF family > zinc cation transporter (Zn-CDF)

Organism: Zea mays
Source: MapMan bin assignment (PLAZA 5.0)

Genes assigned to this bin (8):
LOC100192051, LOC100194170, LOC100282686, LOC100381425, LOC103628437, LOC103643305, Zm00001eb156980, Zm00001eb420140

Identifier: 24.2.9.2.3
Parent bin: Solute transport > carrier-mediated transport > CDF superfamily > CDF family
